# Sulfur relay system - Thermoanaerobacter kivui
KEGG pathway tki04122
Organism: Thermoanaerobacter kivui (Prokaryotes > Bacteria > Clostridia > Thermoanaerobacter)
The steps and any description are KEGG's general ones. This genome's genes are matched to them by orthology.
Class: Genetic Information Processing > Folding, sorting and degradation

## Interactions and regulation (reference wiring, genes placed by orthology)
- Key: -> activation, -| inhibition, => induced expression, =| repressed expression, --- binding, -+- dissociation, ..> indirect effect, -/- lost interaction, ... state change.
- iscS -> TKV_c00830 [tusA]
- iscS -> TKV_c22160 [moeB]
- iscS -> thiI
- thiI --- thiF
- thiS -> thiF

## Genes
- iscS (TKV_c15590): cysteine desulfurase IscS [K04487; EC 2.8.1.7]
- TKV_c00830: putative redox protein, regulator of disulfide bond formation [K04085; EC 2.8.1.-]
- mnmA2 (TKV_c11580): tRNA-specific 2-thiouridylase MnmA 2 [K00566; EC 2.8.1.13]
- moaA (TKV_c18680): cyclic pyranopterin monophosphate synthase MoaA [K03639; EC 4.1.99.22]
- TKV_c22160: UBA/THIF-type NAD/FAD binding protein [K21029; EC 2.7.7.80]
- moaC (TKV_c18670): cyclic pyranopterin monophosphate synthase accessory protein MoaC [K03637; EC 4.6.1.17]
- mog (TKV_c18710): molybdopterin adenylyltransferase Mog [K03831; EC 2.7.7.75]
- thiI (TKV_c15580): tRNA sulfurtransferase ThiI [K03151; EC 2.8.1.4]
- thiS (TKV_c08350): thiamine biosynthesis protein ThiS [K03154]
- thiF (TKV_c08380): thiamine biosynthesis protein ThiF [K03148; EC 2.7.7.73]
